Sulfur Metabolism (Butanesulfonate) (SMP0422077)

Organism: Bacteroides finegoldii DSM 17565
Category: Metabolite Pathway / Metabolic
Propagated by homology from SMP0000940

Description
The sulfur metabolism pathway starts in three possible ways. The first is the uptake of sulfate through an active transport reaction via a sulfate transport system containing an ATP-binding protein which hydrolyses ATP. Sulfate is converted by the sulfate adenylyltransferase enzymatic complex to adenosine phosphosulfate through the addition of adenine from a molecule of ATP, along with one phosphate group. Adenosine phosphosulfate is further converted to phoaphoadenosine phosphosulfate through an ATP hydrolysis and dehydrogenation reaction by the adenylyl-sulfate kinase. Phoaphoadenosine phosphosulfate is finally dehydrogenated and converted to sulfite by phosphoadenosine phosphosulfate reductase. This reaction requires magnesium, and adenosine 3',5'-diphosphate is the bi-product. A thioredoxin is also oxidized. Sulfite can also be produced from the dehydrogenation of cyanide along with the conversion of thiosulfate to thiocyanate by the thiosulfate sulfurtransferase enzymatic complex. Sulfite next undergoes a series of reactions that lead to the production of pyruvic acid, which is a precursor for pathways such as gluconeogenesis. The first reaction in this series is the conversion of sulfite to hydrogen sulfide through hygrogenation and the deoxygenation of sulfite to form a water molecule. The reaction is catalyzed by the sulfite reductase [NADPH] flavoprotein alpha and beta components. Siroheme, 4Fe-4S, flavin mononucleotide, and FAD function as cofactors or prosthetic groups. Hydrogen sulfide next undergoes dehydrogenation in a reversible reaction to form L-Cysteine and acetic acid, via the cysteine synthase complex and the coenzyme pyridoxal 5'-phosphate. L-Cysteine is dehydrogenated and converted to 2-aminoacrylic acid (a bronsted acid) and hydrogen sulfide(which may be reused) by a larger enzymatic complex composed of cysteine synthase A/B, protein malY, cystathionine-β-lyase, and tryptophanase, along with the coenzyme pyridoxal 5'-phosphate. 2-aminoacrylic acid isomerizes to 2-iminopropanoate, which along with a water molecule and a hydrogen ion is lastly converted to pyruvic acid and ammonium in a spontaneous fashion. The second possible initial starting point for sulfur metabolism is the import of taurine(an alternate sulfur source) into the cytoplasm via the taurine ABC transporter complex. Taurine, oxoglutaric acid, and oxygen are converted to sulfite by the alpha-ketoglutarate-dependent taurine dioxygenase. Carbon dioxide, succinic acid, and aminoacetaldehyde are bi-products of this reaction. Sulfite next enters pyruvic acid synthesis as already described. The third variant of sulfur metabolism starts with the import of an alkyl sulfate, in this case 1-butanesulfonate, into the cytoplasm via an aliphatic sulfonate ABC transporter complex which hydrolyses ATP. 1-butanesulfonate is dehydrogenated and along with oxygen is converted to sulfite and betaine aldehyde by the FMNH2-dependent alkanesulfonate monooxygenase enzyme. Water and flavin mononucleotide(which is used in a subsequent reaction as a prosthetic group) are also produced. Sulfite is next converted to pyruvic acid by the process already described.

Compounds and other labels in the diagram
1-butanesulfonate; 2-Aminoacrylic acid; 2-iminopropanoate; Acetic acid; Acetylhomoserine; Adenosine 3',5'-diphosphate; Adenosine phosphosulfate; Aminoacetaldehyde; Ammonium; Cyanide; Disulfide ; Flavin Mononucleotide; FMNH2; Glycine; Hydrogen sulfide; L-Cysteine; Magnesium; NADP; NADPH; O-Acetylserine; oxidized thioredoxin ; Oxoglutaric acid; Phosphoadenosine phosphosulfate; Protein; Pyridine; Pyridoxal 5'-phosphate; Pyruvic acid; reduced thioredoxin; Succinic acid; Sulfate; Sulfite; Taurine; Thiocyanate; Thiosulfate; Betaine aldehyde

Reactions among these elements
1. 2-Aminoacrylic acid => 2-iminopropanoate
2. 2-iminopropanoate + Water + Hydrogen Ion => Ammonium + Pyruvic acid
3. O-Acetylserine + Hydrogen sulfide => Hydrogen Ion + Acetic acid + L-Cysteine; catalyst: cysteine synthase
4. O-Acetylserine => Hydrogen Ion + Acetic acid + L-Cysteine; catalyst: cysteine synthase
5. Adenosine triphosphate + Adenosine phosphosulfate => Adenosine diphosphate + Phosphoadenosine phosphosulfate; catalyst: Adenylyl-sulfate kinase